Organism: Salix purpurea
Source: PlantRegMap (part 1 of 4)
Method: promoter scan with the factor's binding motif, no further support

Genes with the motif in their promoter (5553):
SapurV1A.0005s1030, SapurV1A.0544s0080, SapurV1A.0153s0160, SapurV1A.1638s0020, SapurV1A.0244s0170, SapurV1A.0649s0130, SapurV1A.0918s0030, SapurV1A.0772s0140, SapurV1A.1129s0020, SapurV1A.0956s0110, SapurV1A.0030s0480, SapurV1A.0806s0060, SapurV1A.0039s0530, SapurV1A.1043s0080, SapurV1A.0169s0180, SapurV1A.2616s0010, SapurV1A.0208s0200, SapurV1A.0001s2520, SapurV1A.0806s0210, SapurV1A.0249s0040, SapurV1A.0290s0160, SapurV1A.0802s0090, SapurV1A.0061s0400, SapurV1A.1326s0060, SapurV1A.0001s1150,
SapurV1A.2847s0030, SapurV1A.0561s0260, SapurV1A.0072s0640, SapurV1A.0188s0260, SapurV1A.2228s0020, SapurV1A.0114s0040, SapurV1A.0755s0150, SapurV1A.0387s0130, SapurV1A.0375s0190, SapurV1A.0278s0090, SapurV1A.0150s0310, SapurV1A.0868s0020, SapurV1A.0105s0090, SapurV1A.1158s0050, SapurV1A.1000s0080, SapurV1A.0082s0080, SapurV1A.0112s0090, SapurV1A.1620s0030, SapurV1A.0137s0030, SapurV1A.0129s0470, SapurV1A.1452s0010, SapurV1A.0862s0220, SapurV1A.0313s0070, SapurV1A.0021s0090, SapurV1A.0755s0040,
SapurV1A.0114s0330, SapurV1A.0007s0210, SapurV1A.0020s0540, SapurV1A.0088s0660, SapurV1A.1382s0010, SapurV1A.0923s0200, SapurV1A.0534s0190, SapurV1A.0003s0140, SapurV1A.1083s0030, SapurV1A.0244s0030, SapurV1A.0543s0200, SapurV1A.0047s0280, SapurV1A.1171s0050, SapurV1A.0045s0380, SapurV1A.0805s0120, SapurV1A.0042s0470, SapurV1A.0010s0560, SapurV1A.0273s0140, SapurV1A.0517s0010, SapurV1A.0144s0060, SapurV1A.0062s0260, SapurV1A.0401s0150, SapurV1A.2448s0040, SapurV1A.0317s0130, SapurV1A.0433s0160,
SapurV1A.0964s0080, SapurV1A.0256s0100, SapurV1A.2000s0010, SapurV1A.0162s0320, SapurV1A.1064s0050, SapurV1A.0003s0130, SapurV1A.0403s0060, SapurV1A.2815s0010, SapurV1A.0166s0250, SapurV1A.0423s0200, SapurV1A.0618s0160, SapurV1A.0026s0150, SapurV1A.3026s0020, SapurV1A.1862s0010, SapurV1A.0461s0020, SapurV1A.0167s0360, SapurV1A.0805s0010, SapurV1A.0021s0730, SapurV1A.0623s0100, SapurV1A.0156s0200, SapurV1A.1984s0010, SapurV1A.0277s0320, SapurV1A.0154s0080, SapurV1A.1428s0080, SapurV1A.0008s0760,
SapurV1A.0048s0340, SapurV1A.0110s0190, SapurV1A.3516s0010, SapurV1A.1545s0040, SapurV1A.1165s0120, SapurV1A.0947s0090, SapurV1A.0002s0200, SapurV1A.1501s0060, SapurV1A.0483s0100, SapurV1A.0053s0180, SapurV1A.0816s0050, SapurV1A.2016s0010, SapurV1A.0819s0030, SapurV1A.0001s1570, SapurV1A.0161s0160, SapurV1A.0116s0230, SapurV1A.0295s0100, SapurV1A.0349s0070, SapurV1A.0519s0090, SapurV1A.2666s0030, SapurV1A.0158s0410, SapurV1A.0498s0060, SapurV1A.0248s0210, SapurV1A.0572s0120, SapurV1A.0092s0550,
SapurV1A.2300s0010, SapurV1A.0028s0530, SapurV1A.0784s0130, SapurV1A.0430s0130, SapurV1A.2364s0020, SapurV1A.0321s0220, SapurV1A.0632s0060, SapurV1A.0015s0630, SapurV1A.4920s0010, SapurV1A.0030s0390, SapurV1A.0641s0140, SapurV1A.0054s0100, SapurV1A.0132s0010, SapurV1A.0311s0280, SapurV1A.0442s0280, SapurV1A.0513s0050, SapurV1A.0757s0100, SapurV1A.0322s0240, SapurV1A.0271s0310, SapurV1A.0015s0530, SapurV1A.0213s0140, SapurV1A.0090s0290, SapurV1A.0624s0030, SapurV1A.0243s0490, SapurV1A.0069s0020,
SapurV1A.0258s0270, SapurV1A.0730s0010, SapurV1A.2397s0010, SapurV1A.0850s0060, SapurV1A.0171s0330, SapurV1A.1064s0020, SapurV1A.0361s0180, SapurV1A.0124s0320, SapurV1A.3315s0010, SapurV1A.1623s0060, SapurV1A.1969s0020, SapurV1A.1148s0040, SapurV1A.0067s0030, SapurV1A.0825s0020, SapurV1A.1070s0070, SapurV1A.0722s0110, SapurV1A.1083s0050, SapurV1A.0025s0760, SapurV1A.0242s0110, SapurV1A.0369s0240, SapurV1A.5859s0010, SapurV1A.0499s0120, SapurV1A.0036s0600, SapurV1A.0036s0660, SapurV1A.0042s0680,
SapurV1A.0170s0030, SapurV1A.1093s0130, SapurV1A.0015s0510, SapurV1A.1436s0040, SapurV1A.0001s0490, SapurV1A.0354s0320, SapurV1A.2666s0020, SapurV1A.0918s0020, SapurV1A.1128s0110, SapurV1A.0115s0070, SapurV1A.0364s0260, SapurV1A.1891s0010, SapurV1A.0001s2450, SapurV1A.0579s0020, SapurV1A.0070s0280, SapurV1A.0241s0210, SapurV1A.0112s0020, SapurV1A.0855s0020, SapurV1A.2631s0030, SapurV1A.1833s0020, SapurV1A.0279s0290, SapurV1A.0727s0130, SapurV1A.0779s0100, SapurV1A.1220s0060, SapurV1A.0353s0060,
SapurV1A.0910s0180, SapurV1A.0166s0260, SapurV1A.0021s0650, SapurV1A.1655s0030, SapurV1A.1438s0050, SapurV1A.0057s0580, SapurV1A.3541s0020, SapurV1A.0542s0200, SapurV1A.0423s0130, SapurV1A.1357s0050, SapurV1A.0176s0130, SapurV1A.0273s0150, SapurV1A.0811s0070, SapurV1A.0120s0300, SapurV1A.2332s0020, SapurV1A.0417s0200, SapurV1A.0734s0120, SapurV1A.0014s0240, SapurV1A.0007s0360, SapurV1A.0572s0010, SapurV1A.0014s0670, SapurV1A.0130s0450, SapurV1A.0191s0360, SapurV1A.0359s0340, SapurV1A.3052s0030,
SapurV1A.0854s0090, SapurV1A.0371s0040, SapurV1A.0010s1040, SapurV1A.1304s0020, SapurV1A.0287s0160, SapurV1A.0543s0270, SapurV1A.0108s0070, SapurV1A.1604s0060, SapurV1A.0299s0230, SapurV1A.0004s0540, SapurV1A.0088s0210, SapurV1A.0849s0010, SapurV1A.0021s0200, SapurV1A.0596s0140, SapurV1A.0195s0090, SapurV1A.0263s0400, SapurV1A.0210s0220, SapurV1A.2522s0020, SapurV1A.1381s0010, SapurV1A.0372s0120, SapurV1A.0150s0100, SapurV1A.0192s0100, SapurV1A.0677s0090, SapurV1A.0101s0270, SapurV1A.0477s0290,
SapurV1A.2504s0010, SapurV1A.0841s0170, SapurV1A.0176s0300, SapurV1A.0011s0340, SapurV1A.0363s0240, SapurV1A.2934s0020, SapurV1A.2776s0010, SapurV1A.4585s0010, SapurV1A.1211s0080, SapurV1A.1929s0010, SapurV1A.0184s0330, SapurV1A.0067s0070, SapurV1A.0166s0130, SapurV1A.0685s0140, SapurV1A.1712s0010, SapurV1A.0001s2740, SapurV1A.0326s0350, SapurV1A.0931s0070, SapurV1A.1377s0050, SapurV1A.1376s0010, SapurV1A.0134s0140, SapurV1A.1433s0040, SapurV1A.0776s0090, SapurV1A.2421s0010, SapurV1A.0108s0030,
SapurV1A.0066s0280, SapurV1A.0206s0180, SapurV1A.0256s0210, SapurV1A.0184s0210, SapurV1A.0264s0390, SapurV1A.0382s0020, SapurV1A.0574s0110, SapurV1A.0293s0070, SapurV1A.0013s0400, SapurV1A.1241s0150, SapurV1A.0548s0170, SapurV1A.0080s0420, SapurV1A.0029s0080, SapurV1A.0553s0120, SapurV1A.0699s0170, SapurV1A.0003s0190, SapurV1A.0603s0020, SapurV1A.0040s0030, SapurV1A.0362s0240, SapurV1A.1065s0130, SapurV1A.0045s0270, SapurV1A.0586s0110, SapurV1A.0018s0100, SapurV1A.0256s0220, SapurV1A.0531s0220,
SapurV1A.0075s0110, SapurV1A.3094s0020, SapurV1A.0033s0480, SapurV1A.0976s0080, SapurV1A.0486s0070, SapurV1A.0779s0070, SapurV1A.0274s0120, SapurV1A.0060s0570, SapurV1A.0018s0390, SapurV1A.3034s0020, SapurV1A.0134s0350, SapurV1A.0693s0150, SapurV1A.0363s0030, SapurV1A.1720s0030, SapurV1A.0098s0240, SapurV1A.0331s0140, SapurV1A.0539s0010, SapurV1A.0324s0270, SapurV1A.0198s0430, SapurV1A.0700s0090, SapurV1A.0001s2760, SapurV1A.0534s0210, SapurV1A.0442s0020, SapurV1A.1233s0040, SapurV1A.0019s0840,
SapurV1A.0517s0240, SapurV1A.0378s0060, SapurV1A.0323s0070, SapurV1A.1980s0040, SapurV1A.0640s0220, SapurV1A.0103s0200, SapurV1A.0101s0380, SapurV1A.0493s0200, SapurV1A.0076s0500, SapurV1A.1657s0020, SapurV1A.0523s0060, SapurV1A.0113s0260, SapurV1A.1483s0020, SapurV1A.0941s0070, SapurV1A.4864s0010, SapurV1A.0002s0770, SapurV1A.0400s0090, SapurV1A.2045s0040, SapurV1A.0360s0190, SapurV1A.0121s0050, SapurV1A.0432s0200, SapurV1A.0099s0040, SapurV1A.3374s0020, SapurV1A.0455s0030, SapurV1A.0091s0100,
SapurV1A.1566s0030, SapurV1A.0104s0050, SapurV1A.2965s0010, SapurV1A.0168s0410, SapurV1A.0371s0420, SapurV1A.0095s0370, SapurV1A.0070s0630, SapurV1A.0019s0880, SapurV1A.1167s0020, SapurV1A.1546s0030, SapurV1A.0625s0110, SapurV1A.1055s0120, SapurV1A.0014s0360, SapurV1A.1830s0020, SapurV1A.0702s0110, SapurV1A.0123s0120, SapurV1A.0111s0220, SapurV1A.0089s0120, SapurV1A.0542s0080, SapurV1A.0018s0760, SapurV1A.0461s0030, SapurV1A.0923s0110, SapurV1A.0219s0370, SapurV1A.0002s1190, SapurV1A.0749s0030,
SapurV1A.0090s0180, SapurV1A.1616s0050, SapurV1A.0781s0050, SapurV1A.0519s0070, SapurV1A.0044s0390, SapurV1A.0272s0280, SapurV1A.1065s0110, SapurV1A.0200s0030, SapurV1A.0228s0340, SapurV1A.1076s0020, SapurV1A.0086s0640, SapurV1A.0351s0200, SapurV1A.0128s0440, SapurV1A.2247s0030, SapurV1A.0002s0760, SapurV1A.0003s1010, SapurV1A.0243s0400, SapurV1A.1285s0080, SapurV1A.0291s0120, SapurV1A.0048s0010, SapurV1A.2248s0010, SapurV1A.1740s0010, SapurV1A.0204s0160, SapurV1A.0554s0180, SapurV1A.0082s0170,
SapurV1A.0465s0290, SapurV1A.0718s0070, SapurV1A.0260s0140, SapurV1A.2247s0040, SapurV1A.0554s0170, SapurV1A.2089s0010, SapurV1A.0030s0420, SapurV1A.1266s0100, SapurV1A.1880s0010, SapurV1A.1173s0120, SapurV1A.0601s0060, SapurV1A.0417s0110, SapurV1A.0019s0630, SapurV1A.0157s0140, SapurV1A.0009s0150, SapurV1A.1241s0060, SapurV1A.0072s0620, SapurV1A.0030s0040, SapurV1A.0182s0250, SapurV1A.0601s0030, SapurV1A.0347s0210, SapurV1A.0056s0530, SapurV1A.0416s0070, SapurV1A.3337s0010, SapurV1A.1093s0040,
SapurV1A.2742s0020, SapurV1A.0005s0500, SapurV1A.1087s0060, SapurV1A.0277s0240, SapurV1A.0043s0780, SapurV1A.0389s0180, SapurV1A.1138s0010, SapurV1A.0587s0020, SapurV1A.0163s0100, SapurV1A.0266s0040, SapurV1A.0233s0080, SapurV1A.0752s0110, SapurV1A.0026s0330, SapurV1A.0765s0010, SapurV1A.1090s0030, SapurV1A.0045s0700, SapurV1A.0243s0120, SapurV1A.0799s0050, SapurV1A.0062s0440, SapurV1A.5300s0010, SapurV1A.0360s0210, SapurV1A.2897s0010, SapurV1A.0498s0110, SapurV1A.0185s0050, SapurV1A.0350s0250,
SapurV1A.0134s0210, SapurV1A.0084s0220, SapurV1A.0845s0160, SapurV1A.0923s0100, SapurV1A.1333s0020, SapurV1A.0181s0290, SapurV1A.0313s0050, SapurV1A.0216s0080, SapurV1A.0306s0110, SapurV1A.1401s0010, SapurV1A.0201s0230, SapurV1A.1019s0030, SapurV1A.0304s0200, SapurV1A.0067s0140, SapurV1A.2486s0020, SapurV1A.0505s0030, SapurV1A.0040s0320, SapurV1A.0754s0050, SapurV1A.0186s0530, SapurV1A.0088s0630, SapurV1A.0311s0180, SapurV1A.0005s0700, SapurV1A.0009s0640, SapurV1A.2102s0010, SapurV1A.0740s0110,
SapurV1A.0377s0140, SapurV1A.0019s0510, SapurV1A.3527s0010, SapurV1A.0176s0270, SapurV1A.0386s0060, SapurV1A.2873s0020, SapurV1A.6236s0010, SapurV1A.0073s0270, SapurV1A.0870s0200, SapurV1A.0559s0160, SapurV1A.0391s0140, SapurV1A.0214s0140, SapurV1A.0037s0690, SapurV1A.1293s0070, SapurV1A.1026s0100, SapurV1A.0054s0300, SapurV1A.0561s0270, SapurV1A.0136s0040, SapurV1A.4701s0010, SapurV1A.0053s0820, SapurV1A.0295s0170, SapurV1A.2147s0020, SapurV1A.0210s0060, SapurV1A.0064s0350, SapurV1A.0265s0020,
SapurV1A.0252s0120, SapurV1A.0920s0120, SapurV1A.0312s0240, SapurV1A.0881s0030, SapurV1A.2345s0010, SapurV1A.1108s0040, SapurV1A.0117s0190, SapurV1A.0577s0270, SapurV1A.0317s0380, SapurV1A.1509s0020, SapurV1A.0735s0130, SapurV1A.0357s0020, SapurV1A.0833s0010, SapurV1A.0029s0290, SapurV1A.0014s0840, SapurV1A.0103s0210, SapurV1A.0019s0920, SapurV1A.0233s0070, SapurV1A.0585s0070, SapurV1A.0044s0060, SapurV1A.1462s0040, SapurV1A.0440s0040, SapurV1A.3005s0010, SapurV1A.1887s0010, SapurV1A.2442s0010,
SapurV1A.0527s0160, SapurV1A.0025s0640, SapurV1A.1160s0030, SapurV1A.7151s0010, SapurV1A.0412s0210, SapurV1A.0055s0350, SapurV1A.0295s0470, SapurV1A.0115s0490, SapurV1A.1364s0030, SapurV1A.0113s0170, SapurV1A.0044s0450, SapurV1A.0879s0090, SapurV1A.1625s0050, SapurV1A.0716s0130, SapurV1A.0034s0180, SapurV1A.1220s0080, SapurV1A.1216s0010, SapurV1A.1415s0050, SapurV1A.0680s0120, SapurV1A.0149s0190, SapurV1A.0073s0210, SapurV1A.0213s0420, SapurV1A.0843s0010, SapurV1A.3157s0010, SapurV1A.0035s0480,
SapurV1A.0828s0060, SapurV1A.1728s0030, SapurV1A.0014s0500, SapurV1A.1282s0040, SapurV1A.1447s0010, SapurV1A.0901s0040, SapurV1A.0357s0050, SapurV1A.0737s0020, SapurV1A.1785s0010, SapurV1A.0236s0160, SapurV1A.0294s0250, SapurV1A.1483s0080, SapurV1A.0050s0680, SapurV1A.0263s0010, SapurV1A.1673s0010, SapurV1A.0710s0030, SapurV1A.0097s0110, SapurV1A.0418s0160, SapurV1A.0281s0220, SapurV1A.0087s0190, SapurV1A.0475s0020, SapurV1A.0114s0240, SapurV1A.0034s0790, SapurV1A.0419s0040, SapurV1A.0001s2490,
SapurV1A.0061s0200, SapurV1A.0588s0010, SapurV1A.1230s0050, SapurV1A.1748s0040, SapurV1A.0851s0020, SapurV1A.0063s0540, SapurV1A.0264s0150, SapurV1A.0276s0260, SapurV1A.0083s0140, SapurV1A.1993s0010, SapurV1A.1087s0030, SapurV1A.1232s0100, SapurV1A.1849s0040, SapurV1A.0236s0430, SapurV1A.0036s0210, SapurV1A.0631s0100, SapurV1A.0323s0030, SapurV1A.0003s0330, SapurV1A.1925s0040, SapurV1A.0051s0550, SapurV1A.0750s0180, SapurV1A.4323s0010, SapurV1A.0181s0110, SapurV1A.0065s0020, SapurV1A.0089s0340,
SapurV1A.1519s0030, SapurV1A.1338s0020, SapurV1A.1156s0020, SapurV1A.0977s0090, SapurV1A.0113s0050, SapurV1A.0307s0140, SapurV1A.0984s0040, SapurV1A.2415s0010, SapurV1A.0008s0150, SapurV1A.0115s0080, SapurV1A.0240s0010, SapurV1A.0404s0270, SapurV1A.0879s0080, SapurV1A.0145s0370, SapurV1A.1584s0040, SapurV1A.0056s0550, SapurV1A.0647s0050, SapurV1A.0041s0150, SapurV1A.0219s0300, SapurV1A.0139s0220, SapurV1A.0227s0190, SapurV1A.0313s0190, SapurV1A.3788s0010, SapurV1A.1761s0040, SapurV1A.0021s0630,
SapurV1A.0040s0230, SapurV1A.0311s0020, SapurV1A.0860s0150, SapurV1A.0014s0300, SapurV1A.0235s0060, SapurV1A.3778s0030, SapurV1A.0514s0300, SapurV1A.0015s0690, SapurV1A.0643s0120, SapurV1A.0013s0280, SapurV1A.1800s0050, SapurV1A.0417s0120, SapurV1A.0760s0150, SapurV1A.3626s0020, SapurV1A.0077s0280, SapurV1A.0292s0160, SapurV1A.0006s0610, SapurV1A.1057s0070, SapurV1A.0167s0440, SapurV1A.0183s0270, SapurV1A.0128s0470, SapurV1A.0027s0040, SapurV1A.0451s0140, SapurV1A.0045s0290, SapurV1A.0310s0160,
SapurV1A.0655s0160, SapurV1A.0862s0100, SapurV1A.0149s0520, SapurV1A.0085s0160, SapurV1A.0001s1480, SapurV1A.1002s0050, SapurV1A.0494s0010, SapurV1A.1761s0020, SapurV1A.0220s0460, SapurV1A.1439s0030, SapurV1A.0029s0090, SapurV1A.0171s0380, SapurV1A.0321s0170, SapurV1A.1460s0110, SapurV1A.2178s0020, SapurV1A.0122s0160, SapurV1A.0480s0020, SapurV1A.0006s1270, SapurV1A.0172s0290, SapurV1A.0003s0920, SapurV1A.1319s0030, SapurV1A.0011s0390, SapurV1A.0312s0210, SapurV1A.1165s0040, SapurV1A.0076s0200,
SapurV1A.0089s0330, SapurV1A.0230s0080, SapurV1A.0268s0230, SapurV1A.0426s0090, SapurV1A.0325s0140, SapurV1A.0035s0470, SapurV1A.0106s0100, SapurV1A.1539s0030, SapurV1A.1187s0090, SapurV1A.0613s0040, SapurV1A.0029s0700, SapurV1A.0001s1400, SapurV1A.0093s0050, SapurV1A.1118s0140, SapurV1A.3166s0010, SapurV1A.0021s0470, SapurV1A.0129s0260, SapurV1A.0001s2060, SapurV1A.0823s0200, SapurV1A.1339s0080, SapurV1A.0063s0080, SapurV1A.1232s0010, SapurV1A.0380s0010, SapurV1A.0023s0180, SapurV1A.2542s0030,
SapurV1A.0001s1680, SapurV1A.0133s0410, SapurV1A.0589s0170, SapurV1A.0209s0030, SapurV1A.2116s0040, SapurV1A.2128s0030, SapurV1A.1313s0090, SapurV1A.1278s0020, SapurV1A.0272s0080, SapurV1A.0079s0450, SapurV1A.1047s0030, SapurV1A.0057s0060, SapurV1A.0295s0450, SapurV1A.0958s0030, SapurV1A.3977s0030, SapurV1A.1419s0030, SapurV1A.1387s0070, SapurV1A.1085s0110, SapurV1A.0202s0430, SapurV1A.0380s0060, SapurV1A.0847s0060, SapurV1A.2433s0010, SapurV1A.0795s0070, SapurV1A.0003s0480, SapurV1A.0794s0140,
SapurV1A.0071s0040, SapurV1A.2380s0010, SapurV1A.0226s0180, SapurV1A.0170s0110, SapurV1A.1535s0020, SapurV1A.0070s0900, SapurV1A.0466s0030, SapurV1A.0001s0110, SapurV1A.0001s0810, SapurV1A.0579s0180, SapurV1A.1408s0030, SapurV1A.1487s0030, SapurV1A.0958s0180, SapurV1A.0371s0070, SapurV1A.3654s0010, SapurV1A.0007s0850, SapurV1A.0090s0530, SapurV1A.0592s0030, SapurV1A.0051s0690, SapurV1A.5612s0010, SapurV1A.0033s0270, SapurV1A.0052s0040, SapurV1A.4545s0010, SapurV1A.0413s0080, SapurV1A.0235s0250,
SapurV1A.0130s0230, SapurV1A.0929s0030, SapurV1A.0033s0460, SapurV1A.0154s0310, SapurV1A.0021s0520, SapurV1A.0243s0070, SapurV1A.0061s0030, SapurV1A.0006s1600, SapurV1A.4689s0010, SapurV1A.0001s2640, SapurV1A.1716s0020, SapurV1A.0159s0410, SapurV1A.1212s0170, SapurV1A.3348s0010, SapurV1A.0218s0140, SapurV1A.0068s0820, SapurV1A.4381s0010, SapurV1A.0023s0350, SapurV1A.5935s0010, SapurV1A.0727s0050, SapurV1A.0104s0390, SapurV1A.1140s0070, SapurV1A.0403s0250, SapurV1A.0140s0430, SapurV1A.0549s0020,
SapurV1A.0716s0060, SapurV1A.0636s0060, SapurV1A.0010s0570, SapurV1A.0976s0160, SapurV1A.0021s0620, SapurV1A.0897s0020, SapurV1A.0229s0280, SapurV1A.0237s0400, SapurV1A.0809s0060, SapurV1A.0493s0250, SapurV1A.0216s0210, SapurV1A.1475s0050, SapurV1A.2213s0020, SapurV1A.0013s0760, SapurV1A.0032s0330, SapurV1A.0036s1240, SapurV1A.1304s0050, SapurV1A.1712s0030, SapurV1A.0453s0050, SapurV1A.0194s0230, SapurV1A.0159s0400, SapurV1A.0271s0190, SapurV1A.2306s0040, SapurV1A.0107s0180, SapurV1A.1175s0060,
SapurV1A.0059s0730, SapurV1A.3903s0020, SapurV1A.1159s0040, SapurV1A.0760s0060, SapurV1A.2033s0060, SapurV1A.1070s0020, SapurV1A.0027s0500, SapurV1A.0027s0400, SapurV1A.0033s0160, SapurV1A.1167s0040, SapurV1A.0620s0040, SapurV1A.1928s0030, SapurV1A.0492s0070, SapurV1A.0260s0080, SapurV1A.0019s0190, SapurV1A.0736s0100, SapurV1A.0085s0330, SapurV1A.0757s0150, SapurV1A.0379s0120, SapurV1A.1118s0100, SapurV1A.1326s0080, SapurV1A.0018s0530, SapurV1A.0588s0190, SapurV1A.1003s0080, SapurV1A.0362s0060,
SapurV1A.6601s0010, SapurV1A.1080s0070, SapurV1A.0096s0040, SapurV1A.0115s0240, SapurV1A.0676s0140, SapurV1A.0894s0180, SapurV1A.0088s0020, SapurV1A.0070s0380, SapurV1A.0630s0090, SapurV1A.0753s0040, SapurV1A.0845s0130, SapurV1A.0037s0030, SapurV1A.0602s0010, SapurV1A.1283s0010, SapurV1A.1706s0030, SapurV1A.0133s0080, SapurV1A.0008s0920, SapurV1A.0010s0140, SapurV1A.0034s0050, SapurV1A.1356s0020, SapurV1A.0022s0620, SapurV1A.1596s0020, SapurV1A.0053s0650, SapurV1A.0041s0480, SapurV1A.1089s0050,
SapurV1A.1662s0060, SapurV1A.1221s0090, SapurV1A.0705s0070, SapurV1A.0029s0110, SapurV1A.0246s0090, SapurV1A.0677s0120, SapurV1A.0029s0750, SapurV1A.0206s0100, SapurV1A.0498s0230, SapurV1A.1212s0110, SapurV1A.0235s0010, SapurV1A.0424s0230, SapurV1A.0463s0250, SapurV1A.2473s0010, SapurV1A.0181s0260, SapurV1A.0007s1000, SapurV1A.0396s0070, SapurV1A.0452s0250, SapurV1A.0576s0110, SapurV1A.2189s0010, SapurV1A.0928s0160, SapurV1A.0736s0020, SapurV1A.0108s0210, SapurV1A.0585s0060, SapurV1A.0108s0110,
SapurV1A.1602s0010, SapurV1A.1240s0060, SapurV1A.0122s0540, SapurV1A.0053s0250, SapurV1A.0226s0150, SapurV1A.0028s0610, SapurV1A.1388s0090, SapurV1A.0584s0010, SapurV1A.0011s0600, SapurV1A.0163s0320, SapurV1A.0582s0100, SapurV1A.1092s0090, SapurV1A.1110s0100, SapurV1A.0132s0140, SapurV1A.0060s0190, SapurV1A.0693s0110, SapurV1A.0082s0110, SapurV1A.1128s0120, SapurV1A.4046s0010, SapurV1A.0145s0070, SapurV1A.0478s0150, SapurV1A.0933s0180, SapurV1A.1525s0050, SapurV1A.0744s0150, SapurV1A.0072s0280,
SapurV1A.0447s0160, SapurV1A.1843s0020, SapurV1A.0010s0350, SapurV1A.3756s0010, SapurV1A.0585s0090, SapurV1A.0149s0090, SapurV1A.1370s0070, SapurV1A.0472s0110, SapurV1A.1166s0020, SapurV1A.0034s0130, SapurV1A.0885s0100, SapurV1A.0072s0590, SapurV1A.1210s0030, SapurV1A.0390s0170, SapurV1A.0140s0130, SapurV1A.0418s0070, SapurV1A.0193s0170, SapurV1A.0537s0210, SapurV1A.0200s0220, SapurV1A.1924s0020, SapurV1A.1825s0010, SapurV1A.0004s0210, SapurV1A.0172s0320, SapurV1A.0128s0340, SapurV1A.0596s0130,
SapurV1A.0575s0070, SapurV1A.1246s0030, SapurV1A.1087s0010, SapurV1A.0456s0080, SapurV1A.0417s0230, SapurV1A.0489s0190, SapurV1A.1142s0020, SapurV1A.0920s0210, SapurV1A.0482s0020, SapurV1A.0464s0220, SapurV1A.0030s0180, SapurV1A.1632s0050, SapurV1A.0704s0090, SapurV1A.6836s0010, SapurV1A.0635s0160, SapurV1A.0899s0070, SapurV1A.0544s0170, SapurV1A.0246s0040, SapurV1A.0729s0110, SapurV1A.2261s0040, SapurV1A.1121s0030, SapurV1A.0989s0100, SapurV1A.0343s0070, SapurV1A.2051s0010, SapurV1A.0195s0060,
SapurV1A.0306s0250, SapurV1A.0270s0200, SapurV1A.1098s0150, SapurV1A.2716s0010, SapurV1A.0399s0010, SapurV1A.0753s0020, SapurV1A.0119s0100, SapurV1A.0007s0920, SapurV1A.0472s0170, SapurV1A.0261s0130, SapurV1A.0072s0570, SapurV1A.0220s0040, SapurV1A.0317s0290, SapurV1A.0643s0070, SapurV1A.0082s0200, SapurV1A.0750s0140, SapurV1A.0788s0180, SapurV1A.0260s0320, SapurV1A.1944s0050, SapurV1A.2290s0010, SapurV1A.0023s0750, SapurV1A.0125s0350, SapurV1A.0188s0300, SapurV1A.4091s0010, SapurV1A.1398s0020,
SapurV1A.0632s0190, SapurV1A.0058s0530, SapurV1A.0042s0160, SapurV1A.0106s0470, SapurV1A.1510s0020, SapurV1A.0740s0070, SapurV1A.0037s0220, SapurV1A.0044s0220, SapurV1A.0411s0050, SapurV1A.0044s0700, SapurV1A.0250s0280, SapurV1A.3314s0010, SapurV1A.0345s0190, SapurV1A.2208s0020, SapurV1A.0281s0140, SapurV1A.0122s0010, SapurV1A.0025s0110, SapurV1A.0611s0070, SapurV1A.0735s0190, SapurV1A.0004s1310, SapurV1A.0371s0180, SapurV1A.0056s0580, SapurV1A.0566s0200, SapurV1A.0019s0100, SapurV1A.0474s0250,
SapurV1A.0196s0070, SapurV1A.1533s0090, SapurV1A.1150s0010, SapurV1A.0130s0120, SapurV1A.0655s0050, SapurV1A.0169s0170, SapurV1A.0742s0020, SapurV1A.0282s0240, SapurV1A.2717s0010, SapurV1A.0100s0120, SapurV1A.0086s0110, SapurV1A.1942s0020, SapurV1A.0006s1570, SapurV1A.0151s0180, SapurV1A.0003s0180, SapurV1A.1774s0010, SapurV1A.0505s0060, SapurV1A.0147s0270, SapurV1A.1545s0090, SapurV1A.0354s0270, SapurV1A.0151s0260, SapurV1A.5084s0010, SapurV1A.0571s0090, SapurV1A.1253s0120, SapurV1A.1245s0050,
SapurV1A.0013s0880, SapurV1A.0582s0110, SapurV1A.0621s0160, SapurV1A.0044s0430, SapurV1A.1196s0040, SapurV1A.0359s0010, SapurV1A.3473s0010, SapurV1A.0487s0160, SapurV1A.1272s0010, SapurV1A.0296s0170, SapurV1A.0013s1050, SapurV1A.2762s0020, SapurV1A.0243s0020, SapurV1A.0023s0800, SapurV1A.1379s0030, SapurV1A.1078s0110, SapurV1A.0029s0650, SapurV1A.0317s0280, SapurV1A.0018s0620, SapurV1A.0094s0360, SapurV1A.0271s0140, SapurV1A.0933s0190, SapurV1A.0183s0030, SapurV1A.0371s0300, SapurV1A.1282s0060,
SapurV1A.0434s0080, SapurV1A.1703s0010, SapurV1A.0063s0210, SapurV1A.0451s0230, SapurV1A.0249s0060, SapurV1A.0395s0050, SapurV1A.0495s0120, SapurV1A.0924s0140, SapurV1A.0208s0180, SapurV1A.1048s0080, SapurV1A.0223s0110, SapurV1A.0810s0080, SapurV1A.0003s0440, SapurV1A.0205s0150, SapurV1A.1169s0050, SapurV1A.0228s0240, SapurV1A.0016s0400, SapurV1A.0435s0020, SapurV1A.3102s0010, SapurV1A.0100s0140, SapurV1A.0090s0120, SapurV1A.1247s0010, SapurV1A.1822s0030, SapurV1A.0060s0510, SapurV1A.0356s0160,
SapurV1A.0063s0660, SapurV1A.1392s0050, SapurV1A.0197s0330, SapurV1A.0338s0120, SapurV1A.0122s0480, SapurV1A.0299s0190, SapurV1A.2891s0030, SapurV1A.0028s0430, SapurV1A.0792s0070, SapurV1A.0418s0320, SapurV1A.0088s0540, SapurV1A.0251s0070, SapurV1A.0539s0240, SapurV1A.0015s0680, SapurV1A.1151s0020, SapurV1A.1462s0020, SapurV1A.0042s0340, SapurV1A.0186s0480, SapurV1A.0445s0040, SapurV1A.2454s0010, SapurV1A.0165s0040, SapurV1A.0405s0020, SapurV1A.0536s0040, SapurV1A.0128s0450, SapurV1A.0278s0120,
SapurV1A.0035s0200, SapurV1A.1290s0040, SapurV1A.2681s0010, SapurV1A.0614s0070, SapurV1A.7055s0010, SapurV1A.1474s0020, SapurV1A.0119s0200, SapurV1A.0052s0550, SapurV1A.2798s0020, SapurV1A.0755s0190, SapurV1A.0688s0060, SapurV1A.5173s0010, SapurV1A.0135s0560, SapurV1A.2368s0040, SapurV1A.0737s0060, SapurV1A.0050s0260, SapurV1A.1531s0040, SapurV1A.0271s0220, SapurV1A.0850s0070, SapurV1A.0468s0150, SapurV1A.0226s0290, SapurV1A.1217s0020, SapurV1A.0104s0400, SapurV1A.0099s0120, SapurV1A.0280s0180,
SapurV1A.0737s0080, SapurV1A.0226s0100, SapurV1A.0608s0120, SapurV1A.0055s0210, SapurV1A.1668s0050, SapurV1A.0156s0160, SapurV1A.0549s0120, SapurV1A.0209s0020, SapurV1A.0213s0270, SapurV1A.0317s0020, SapurV1A.1340s0030, SapurV1A.0264s0020, SapurV1A.1946s0010, SapurV1A.0005s0970, SapurV1A.1420s0030, SapurV1A.0130s0510, SapurV1A.1500s0020, SapurV1A.0552s0040, SapurV1A.0309s0280, SapurV1A.0716s0020, SapurV1A.0047s0010, SapurV1A.0109s0200, SapurV1A.0019s0720, SapurV1A.0497s0080, SapurV1A.0210s0080,
SapurV1A.0220s0470, SapurV1A.1990s0010, SapurV1A.0187s0350, SapurV1A.0570s0150, SapurV1A.0566s0180, SapurV1A.1551s0030, SapurV1A.0267s0230, SapurV1A.0071s0570, SapurV1A.1275s0050, SapurV1A.0550s0110, SapurV1A.0178s0090, SapurV1A.0178s0100, SapurV1A.0040s0010, SapurV1A.0001s0800, SapurV1A.6111s0010, SapurV1A.0287s0320, SapurV1A.2246s0010, SapurV1A.0514s0210, SapurV1A.4393s0010, SapurV1A.0294s0290, SapurV1A.0200s0330, SapurV1A.0036s0770, SapurV1A.0195s0140, SapurV1A.2087s0030, SapurV1A.0004s0640,
SapurV1A.0463s0020, SapurV1A.0052s0560, SapurV1A.0593s0060, SapurV1A.0175s0070, SapurV1A.0131s0150, SapurV1A.0377s0120, SapurV1A.0880s0020, SapurV1A.0053s0770, SapurV1A.1356s0090, SapurV1A.0149s0350, SapurV1A.0021s0270, SapurV1A.0065s0560, SapurV1A.0930s0140, SapurV1A.0206s0390, SapurV1A.0216s0190, SapurV1A.0034s0620, SapurV1A.0004s0400, SapurV1A.3846s0010, SapurV1A.0011s0570, SapurV1A.1837s0020, SapurV1A.2096s0030, SapurV1A.0398s0080, SapurV1A.2952s0010, SapurV1A.0681s0100, SapurV1A.0224s0100,
SapurV1A.4133s0010, SapurV1A.1044s0200, SapurV1A.0237s0270, SapurV1A.0035s0900, SapurV1A.0429s0070, SapurV1A.0474s0100, SapurV1A.0729s0020, SapurV1A.0356s0240, SapurV1A.0817s0110, SapurV1A.0192s0330, SapurV1A.0081s0480, SapurV1A.1404s0030, SapurV1A.0997s0110, SapurV1A.0573s0120, SapurV1A.0002s0570, SapurV1A.0137s0250, SapurV1A.0014s0380, SapurV1A.1238s0080, SapurV1A.0867s0160, SapurV1A.0733s0100, SapurV1A.0768s0030, SapurV1A.0023s0030, SapurV1A.0307s0180, SapurV1A.0315s0160, SapurV1A.1303s0020,
SapurV1A.0407s0270, SapurV1A.2465s0020, SapurV1A.0106s0180, SapurV1A.0004s0260, SapurV1A.0394s0090, SapurV1A.0939s0030, SapurV1A.0066s0400, SapurV1A.0043s0550, SapurV1A.1477s0030, SapurV1A.0025s0390, SapurV1A.1139s0060, SapurV1A.0942s0130, SapurV1A.0026s0340, SapurV1A.0001s1910, SapurV1A.0368s0350, SapurV1A.0167s0090, SapurV1A.1093s0010, SapurV1A.0709s0160, SapurV1A.0174s0040, SapurV1A.0369s0440, SapurV1A.0529s0030, SapurV1A.1081s0110, SapurV1A.0395s0040, SapurV1A.0202s0340, SapurV1A.0832s0090,
SapurV1A.0308s0260, SapurV1A.0981s0020, SapurV1A.0635s0030, SapurV1A.0488s0180, SapurV1A.0005s0580, SapurV1A.0463s0240, SapurV1A.0041s0530, SapurV1A.0339s0110, SapurV1A.1070s0090, SapurV1A.3258s0010, SapurV1A.1080s0040, SapurV1A.0260s0270, SapurV1A.0446s0050, SapurV1A.0454s0030, SapurV1A.0804s0070, SapurV1A.1142s0030, SapurV1A.0030s0110, SapurV1A.0237s0330, SapurV1A.0281s0170, SapurV1A.1137s0020, SapurV1A.0351s0040, SapurV1A.0070s0070, SapurV1A.0029s0820, SapurV1A.0920s0180, SapurV1A.0130s0460,
SapurV1A.2027s0030, SapurV1A.0109s0210, SapurV1A.0167s0020, SapurV1A.1287s0040, SapurV1A.1150s0040, SapurV1A.0079s0400, SapurV1A.0112s0190, SapurV1A.0557s0060, SapurV1A.0662s0030, SapurV1A.0245s0080, SapurV1A.0951s0040, SapurV1A.1236s0050, SapurV1A.0260s0010, SapurV1A.0079s0460, SapurV1A.0021s0350, SapurV1A.0279s0170, SapurV1A.0827s0010, SapurV1A.0008s0470, SapurV1A.1429s0050, SapurV1A.0123s0060, SapurV1A.2742s0010, SapurV1A.0253s0210, SapurV1A.0009s0480, SapurV1A.3034s0010, SapurV1A.3800s0010,
SapurV1A.0500s0140, SapurV1A.0315s0020, SapurV1A.0782s0040, SapurV1A.4741s0020, SapurV1A.2281s0020, SapurV1A.4008s0010, SapurV1A.0499s0010, SapurV1A.5197s0010, SapurV1A.0020s0500, SapurV1A.0163s0260, SapurV1A.0101s0450, SapurV1A.0456s0150, SapurV1A.0126s0280, SapurV1A.0453s0040, SapurV1A.0903s0080, SapurV1A.0475s0120, SapurV1A.0126s0250, SapurV1A.0051s0610, SapurV1A.0125s0100, SapurV1A.0241s0020, SapurV1A.0545s0010, SapurV1A.0019s0030, SapurV1A.0122s0510, SapurV1A.0127s0090, SapurV1A.0502s0140,
SapurV1A.0949s0130, SapurV1A.0098s0040, SapurV1A.0043s0100, SapurV1A.2054s0010, SapurV1A.0094s0570, SapurV1A.0111s0300, SapurV1A.3903s0010, SapurV1A.0928s0010, SapurV1A.0435s0180, SapurV1A.0023s0380, SapurV1A.0616s0150, SapurV1A.1580s0050, SapurV1A.0079s0210, SapurV1A.0621s0060, SapurV1A.0455s0140, SapurV1A.0135s0190, SapurV1A.0081s0270, SapurV1A.0047s0130, SapurV1A.1680s0050, SapurV1A.0104s0250, SapurV1A.0060s0260, SapurV1A.0261s0230, SapurV1A.2224s0020, SapurV1A.0095s0500, SapurV1A.2048s0010,
SapurV1A.0063s0290, SapurV1A.0307s0070, SapurV1A.0383s0120, SapurV1A.0237s0070, SapurV1A.3474s0020, SapurV1A.2162s0010, SapurV1A.1897s0070, SapurV1A.0572s0090, SapurV1A.0710s0170, SapurV1A.1917s0050, SapurV1A.3357s0040, SapurV1A.0498s0130, SapurV1A.0037s0410, SapurV1A.0012s0390, SapurV1A.0178s0080, SapurV1A.0507s0050, SapurV1A.0208s0210, SapurV1A.0424s0170, SapurV1A.0296s0220, SapurV1A.0100s0270, SapurV1A.0298s0200, SapurV1A.0687s0050, SapurV1A.0688s0070, SapurV1A.0283s0100, SapurV1A.0781s0040,
SapurV1A.0011s0160, SapurV1A.0385s0150, SapurV1A.6523s0010, SapurV1A.0253s0270, SapurV1A.0719s0020, SapurV1A.0540s0170, SapurV1A.0061s0450, SapurV1A.0004s1090, SapurV1A.0056s0680, SapurV1A.0230s0190, SapurV1A.0001s0830, SapurV1A.0074s0260, SapurV1A.1480s0040, SapurV1A.0418s0270, SapurV1A.0077s0540, SapurV1A.3047s0010, SapurV1A.0453s0160, SapurV1A.0063s0100, SapurV1A.0548s0070, SapurV1A.0500s0120, SapurV1A.0044s0130, SapurV1A.0138s0170, SapurV1A.0058s0420, SapurV1A.0071s0720, SapurV1A.1037s0050

Regulon: SapurV1A.0393s0060 targets
